Folate biosynthesis in Burkholderia phenoliruptrix BR3459a
Subsystem of Path2Models BMID000000142767, a genome-scale metabolic model of Burkholderia phenoliruptrix BR3459a. It holds 26 reactions and 16 genes.
The model assigns no subsystems; reactions are grouped by the KEGG pathway of their KEGG reaction, so a group may be only a fragment of its pathway. Arrows are two-way because the pipeline did not curate directions.

1. dihydrofolate:NAD+ oxidoreductase, EC 1.5.1.3
   H(+) + NADH(2-) + folate <-> dihydrofolate(2-) + NAD(+)  (intracellular)
   Genes: BUPH_03166

2. 5,6,7,8-tetrahydrofolate:NAD+ oxidoreductase, EC 1.5.1.3
   H(+) + NADH(2-) + dihydrofolate(2-) <-> (6S)-5,6,7,8-tetrahydrofolate + NAD(+)  (intracellular)
   Genes: BUPH_03166

3. 5,6,7,8-tetrahydrofolate:NAD+ oxidoreductase, EC 1.5.1.3
   2 H(+) + 2 NADH(2-) + folate <-> (6S)-5,6,7,8-tetrahydrofolate + 2 NAD(+)  (intracellular)
   Genes: BUPH_03166

4. 5,6,7,8-tetrahydrofolate:NADP+ oxidoreductase, EC 1.5.1.3
   H(+) + dihydrofolate(2-) + NADPH <-> NADP(+) + (6S)-5,6,7,8-tetrahydrofolate  (intracellular)
   Genes: BUPH_03166

5. dihydrofolate:NADP+ oxidoreductase, EC 1.5.1.3
   H(+) + NADPH + folate <-> dihydrofolate(2-) + NADP(+)  (intracellular)
   Genes: BUPH_03166

6. 7,8-dihydropteroate:L-glutamate ligase (ADP-forming), EC 6.3.2.12, 6.3.2.17
   H(+) + dihydrofolate(2-) + ADP + phosphate <-> ATP + L-glutamate + 7,8-dihydropteroate  (intracellular)
   Genes: BUPH_01475

7. 2-amino-4-hydroxy-6-hydroxymethyl-7,8-dihydropteridine-diphosphate:4-aminobenzoate 2-amino-4-hydroxydihydropteridine-6-methenyltransferase, EC 2.5.1.15
   2-Amino-4-hydroxy-6-hydroxymethyl-7,8-dihydropteridine diphosphate + 4-aminobenzoate <-> diphosphate(3-) + 7,8-dihydropteroate  (intracellular)
   Genes: BUPH_03075

8. 2-amino-4-hydroxy-6-hydroxymethyl-7,8-dihydropteridine:4-aminobenzoate 2-amino-4-hydroxydihydropteridine-6-methenyltransferase, EC 2.5.1.15
   H2O + 7,8-dihydropteroate <-> 4-aminobenzoate + 2-amino-6-(hydroxymethyl)-7,8-dihydropteridin-4-ol  (intracellular)
   Genes: BUPH_03075

9. ATP:2-amino-4-hydroxy-6-hydroxymethyl-7,8-dihydropteridine 6'-pyrophosphotransferase, EC 2.7.6.3
   H(+) + 2-Amino-4-hydroxy-6-hydroxymethyl-7,8-dihydropteridine diphosphate + AMP <-> ATP + 2-amino-6-(hydroxymethyl)-7,8-dihydropteridin-4-ol  (intracellular)
   Genes: BUPH_04345

10. 2-amino-4-hydroxy-6-(D-erythro-1,2,3-trihydroxypropyl)-7,8-dihydropteridine glycolaldehyde-lyase, EC 4.1.2.25
   7,8-dihydroneopterin <-> glycolaldehyde + 2-amino-6-(hydroxymethyl)-7,8-dihydropteridin-4-ol  (intracellular)
   Genes: BUPH_00537 or BUPH_03688

11. 4-amino-4-deoxychorismate pyruvate-lyase, EC 4.1.3.38
   H(+) + pyruvate + 4-aminobenzoate <-> 4-amino-4-deoxychorismate(1-)  (intracellular)
   Genes: BUPH_04342

12. chorismate:L-glutamine aminotransferase, EC 2.6.1.85
   chorismate(2-) + L-glutamine zwitterion <-> 4-amino-4-deoxychorismate(1-) + L-glutamate  (intracellular)
   Genes: BUPH_04342

13. Tetrahydrofolyl-[Glu](n):L-glutamate gamma-ligase (ADP-forming), EC 6.3.2.17
   Tetrahydrofolyl-[Glu](n) + ATP + L-glutamate <-> Tetrahydrofolyl-[Glu](n) + ADP + phosphate  (intracellular)
   Genes: BUPH_01475

14. Tetrahydrofolate:L-glutamate gamma-ligase (ADP-forming), EC 6.3.2.17
   ATP + (6S)-5,6,7,8-tetrahydrofolate + L-glutamate <-> a tetrahydrofolate-glutamate + ADP + phosphate  (intracellular)
   Genes: BUPH_01475

15. GTP 8,9-lyase (cyclic pyranopterin monophosphate-forming), EC 4.1.99.18
   H2O + GTP <-> diphosphate(3-) + cyclic pyranopterin monophosphate hydrate  (intracellular)
   Genes: BUPH_03133 or BUPH_03462

16. R09395
   cyclic pyranopterin monophosphate hydrate + 2 a sulfur acceptor <-> Molybdopterin  (intracellular)
   Genes: BUPH_02298 or BUPH_02299

17. 5,6,7,8-tetrahydrofolate:NADP+ oxidoreductase, EC 1.5.1.3
   2 H(+) + 2 NADPH + folate <-> 2 NADP(+) + (6S)-5,6,7,8-tetrahydrofolate  (intracellular)
   Genes: BUPH_03166

18. 7-aminomethyl-7-carbaguanine:NADP+ oxidoreductase, EC 1.7.1.13
   3 H(+) + 7-cyano-7-deazaguanine + 2 NADPH <-> 7-ammoniomethyl-7-deazaguanine + 2 NADP(+)  (intracellular)
   Genes: BUPH_04245

19. GTP 8,9-hydrolase, EC 3.5.4.16
   H(+) + H2O + GTP <-> Formamidopyrimidine nucleoside triphosphate  (intracellular)
   Genes: BUPH_00881

20. formamidopyrimidine nucleoside triphosphate amidohydrolase, EC 3.5.4.16
   H2O + Formamidopyrimidine nucleoside triphosphate <-> 2 H(+) + formate + triaminopyrimidine triphosphate  (intracellular)
   Genes: BUPH_00881

21. 2,5-Diaminopyrimidine nucleoside triphosphate mutase, EC 3.5.4.16
   H(+) + triaminopyrimidine triphosphate <-> 2,5-Diamino-6-(5'-triphosphoryl-3',4'-trihydroxy-2'-oxopentyl)- amino-4-oxopyrimidine  (intracellular)
   Genes: BUPH_00881

22. 2-Amino-4-hydroxy-6-(erythro-1,2,3-trihydroxypropyl) dihydropteridine triphosphate hydrolase, EC 3.5.4.16
   H(+) + H2O + 7,8-dihydroneopterin 3'-triphosphate(4-) <-> 2,5-Diamino-6-(5'-triphosphoryl-3',4'-trihydroxy-2'-oxopentyl)- amino-4-oxopyrimidine  (intracellular)
   Genes: BUPH_00881

23. 7-carboxy-7-carbaguanine:ammonia ligase (ADP-forming), EC 6.3.4.20
   H(+) + H2O + 7-cyano-7-deazaguanine + ADP + phosphate <-> NH4(+) + ATP + 7-carboxy-7-deazaguanine  (intracellular)
   Genes: BUPH_03964

24. 6-carboxy-5,6,7,8-tetrahydropterin ammonia-lyase, EC 4.3.99.3
   H(+) + 6-carboxy-5,6,7,8-tetrahydropterin <-> NH4(+) + 7-carboxy-7-deazaguanine  (intracellular)
   Genes: BUPH_08415

25. 2-amino-4-hydroxy-6-(erythro-1,2,3-trihydroxypropyl) dihydropteridine triphosphate lyase, EC 4.2.3.12
   H(+) + triphosphate(4-) + 6-pyruvoyl-5,6,7,8-tetrahydropterin <-> H(+) + 7,8-dihydroneopterin 3'-triphosphate(4-)  (intracellular)
   Genes: BUPH_03966

26. 7,8-dihydroneopterin 3'-triphosphate acetaldehyde-lyase (6-carboxy-5,6,7,8-tetrahydropterin and triphosphate-forming), EC 4.1.2.50
   H(+) + H2O + 7,8-dihydroneopterin 3'-triphosphate(4-) <-> 2 H(+) + 6-carboxy-5,6,7,8-tetrahydropterin + triphosphate(4-) + acetaldehyde  (intracellular)
   Genes: BUPH_03966